Protoporphyrin-IX biosynthesis in Sitophilus oryzae

Class: Porphyrin-containing compound metabolism. Proteins placed by automatic annotation (unreviewed entries).

Sub-pathway: 5-aminolevulinate from glycine
Step 1 of 1: 5-aminolevulinate synthase (EC 2.3.1.37). Genes: LOC115875021 (A0A6J2X4U3), LOC115891634 (A0A6J2YXV2)
  succinyl-CoA + glycine + H(+) = 5-aminolevulinate + CO2 + CoA [RHEA:12921]

Sub-pathway: coproporphyrinogen-III from 5-aminolevulinate
Step 1 of 4: porphobilinogen synthase (EC 4.2.1.24). Genes: LOC115878488 (A0A6J2XIY1)
  2 5-aminolevulinate = porphobilinogen + 2 H2O + H(+) [RHEA:24064]
Step 3 of 4: uroporphyrinogen-III synthase (EC 4.2.1.75). Genes: LOC115891021 (A0A6J2YVR1)
  hydroxymethylbilane = uroporphyrinogen III + H2O [RHEA:18965]
Step 4 of 4: uroporphyrinogen decarboxylase (EC 4.1.1.37). Genes: LOC115875465 (A0A6J2X7F3)
  uroporphyrinogen III + 4 H(+) = coproporphyrinogen III + 4 CO2 [RHEA:19865]

Sub-pathway: protoporphyrin-IX from protoporphyrinogen-IX
Step 1 of 1: protoporphyrinogen oxidase (EC 1.3.3.4). Genes: LOC115883175 (A0A6J2Y230)
  protoporphyrinogen IX + 3 O2 = protoporphyrin IX + 3 H2O2 [RHEA:25576]

Not placed at a step:
Other members. Genes: LOC115877822 (A0A6J2XGG7), LOC115881976 (A0A6J2XXW6)
